A KEGG organism pathway
Organism: Bartonella apihabitans (Prokaryotes > Bacteria > Alphaproteobacteria > Bartonella)
Projected from a reference pathway through KEGG orthologs, so not all of it need apply to this organism.

[Reaction sequence 1]
Step 1: L-Serine <=> O-Acetyl-L-serine. L-Serine + Acetyl-CoA <=> O-Acetyl-L-serine + CoA (R00586, EC 2.3.1.30). Catalysed by serine O-acetyltransferase: BBC0178_013060.
Step 2: O-Acetyl-L-serine + Hydrogen sulfide => L-Cysteine. O-Acetyl-L-serine + Hydrogen sulfide <=> L-Cysteine + Acetate (R00897, EC 2.5.1.47). Catalysed by cysteine synthase: BBC0178_000250, BBC0178_002570, BBC0178_018490.

[Reaction sequence 2 (genes listed for only part of it)]
Step 1: L-Aspartate => 4-Phospho-L-aspartate. ATP + L-Aspartate <=> ADP + 4-Phospho-L-aspartate (R00480, EC 2.7.2.4). Catalysed by aspartate kinase: BBC0178_006320.
Step 2: 4-Phospho-L-aspartate => L-Aspartate 4-semialdehyde. L-Aspartate 4-semialdehyde + Orthophosphate + NADP+ <=> 4-Phospho-L-aspartate + NADPH + H+ (R02291, EC 1.2.1.11). Catalysed by aspartate-semialdehyde dehydrogenase: BBC0178_019340.
Step 3: L-Aspartate 4-semialdehyde <=> L-Homoserine. L-Homoserine + NAD+ <=> L-Aspartate 4-semialdehyde + NADH + H+ (R01773, EC 1.1.1.3). Catalysed by homoserine dehydrogenase: BBC0178_012450. Alternatively: L-Homoserine + NADP+ <=> L-Aspartate 4-semialdehyde + NADPH + H+ (R01775, EC 1.1.1.3). Catalysed by homoserine dehydrogenase: BBC0178_012450.
Step 4: L-Homoserine <=> O-Succinyl-L-homoserine. Succinyl-CoA + L-Homoserine <=> CoA + O-Succinyl-L-homoserine (R01777, EC 2.3.1.46). Catalysed by homoserine O-acetyltransferase/O-succinyltransferase: BBC0178_022750.
Step 5: O-Succinyl-L-homoserine => L-Cystathionine. Reaction R03260. No gene is listed for this step.
Step 6: From the product of step 3: L-Homoserine => O-Phospho-L-homoserine. Reaction R01771. No gene is listed for this step.
Step 7: O-Phospho-L-homoserine => L-Cystathionine. Reaction R13363. No gene is listed for this step.
Step 8: L-Cystathionine => L-Homocysteine. L-Cystathionine + H2O <=> L-Homocysteine + Ammonia + Pyruvate (R01286, EC 4.4.1.13). Catalysed by cysteine-S-conjugate beta-lyase: BBC0178_012040.
Step 9: L-Homocysteine => L-Methionine. 5-Methyltetrahydrofolate + L-Homocysteine <=> Tetrahydrofolate + L-Methionine (R00946, EC 2.1.1.13). Catalysed by 5-methyltetrahydrofolate--homocysteine methyltransferase: BBC0178_017940.

[Reaction sequence 3 (genes listed for only part of it)]
Step 1: L-Methionine => S-Adenosyl-L-methionine. Orthophosphate + Diphosphate + S-Adenosyl-L-methionine <=> ATP + L-Methionine + H2O (R00177, EC 2.5.1.6). Catalysed by S-adenosylmethionine synthetase: BBC0178_002870.
Step 2: S-Adenosyl-L-methionine => S-Adenosyl-L-homocysteine. Reaction R04858. No gene is listed for this step.
Step 3: S-Adenosyl-L-homocysteine => L-Homocysteine. S-Adenosyl-L-homocysteine + H2O <=> Adenosine + L-Homocysteine (R00192, EC 3.13.2.1). Catalysed by adenosylhomocysteinase: BBC0178_001330.
Step 4: L-Serine + L-Homocysteine => L-Cystathionine. Reaction R01290. No gene is listed for this step.

[Further reactions]
5'-Methylthioadenosine => 5-Methylthio-D-ribose. 5'-Methylthioadenosine + H2O <=> Adenine + 5-Methylthio-D-ribose (R01401, EC 3.2.2.9). Catalysed by adenosylhomocysteine nucleosidase: BBC0178_006200.
5'-Methylthioadenosine => S-Methyl-5-thio-D-ribose 1-phosphate. 5'-Methylthioadenosine + Orthophosphate <=> Adenine + S-Methyl-5-thio-D-ribose 1-phosphate (R01402, EC 2.4.2.28). Catalysed by purine-nucleoside/S-methyl-5'-thioadenosine phosphorylase / adenosine deaminase: BBC0178_016290.
S-Adenosyl-L-homocysteine => S-Ribosyl-L-homocysteine. S-Adenosyl-L-homocysteine + H2O <=> S-Ribosyl-L-homocysteine + Adenine (R00194, EC 3.2.2.9). Catalysed by adenosylhomocysteine nucleosidase: BBC0178_006200.
Methanethiol => L-Methionine. O-Acetyl-L-homoserine + Methanethiol <=> L-Methionine + Acetate (R00651, EC 2.5.1.49). Catalysed by O-acetylhomoserine (thiol)-lyase: BBC0178_011210.
L-Homoserine => O-Acetyl-L-homoserine. Acetyl-CoA + L-Homoserine <=> CoA + O-Acetyl-L-homoserine (R01776, EC 2.3.1.31). Catalysed by homoserine O-acetyltransferase/O-succinyltransferase: BBC0178_022750.
O-Acetyl-L-homoserine => L-Homocysteine. O-Acetyl-L-homoserine + Hydrogen sulfide <=> L-Homocysteine + Acetate (R01287, EC 2.5.1.49). Catalysed by O-acetylhomoserine (thiol)-lyase: BBC0178_011210.
O-Acetyl-L-homoserine => L-Homocysteine. O-Acetyl-L-homoserine + Thiosulfate + Thioredoxin + H+ <=> L-Homocysteine + Sulfite + Thioredoxin disulfide + Acetate (R02026). Catalysed by O-acetylhomoserine (thiol)-lyase: BBC0178_011210.
2-Oxobutanoate <=> (S)-2-Aminobutanoate. (S)-2-Aminobutanoate + 2-Oxoglutarate <=> 2-Oxobutanoate + L-Glutamate (R10991, EC 2.6.1.42). Catalysed by branched-chain amino acid aminotransferase: BBC0178_012430.
(S)-2-Aminobutanoate => gamma-L-Glutamyl-L-2-aminobutyrate. ATP + L-Glutamate + (S)-2-Aminobutanoate <=> ADP + Orthophosphate + gamma-L-Glutamyl-L-2-aminobutyrate (R10993, EC 6.3.2.2). Catalysed by glutamate---cysteine ligase: BBC0178_019580.
L-Cysteine <=> Pyruvate. L-Cysteine + H2O <=> Hydrogen sulfide + Pyruvate + Ammonia (R00782, EC 4.4.1.13). Catalysed by cysteine-S-conjugate beta-lyase: BBC0178_012040.
3-Sulfino-L-alanine => 3-Sulfinylpyruvate. 3-Sulfino-L-alanine + 2-Oxoglutarate <=> 3-Sulfinylpyruvate + L-Glutamate (R02619, EC 2.6.1.1). Catalysed by aspartate aminotransferase: BBC0178_016050.
Mercaptopyruvate => Pyruvate. Mercaptopyruvate + Thioredoxin <=> Hydrogen sulfide + Pyruvate + Thioredoxin disulfide (R03105, EC 2.8.1.2). Catalysed by thiosulfate/3-mercaptopyruvate sulfurtransferase: BBC0178_014590.
L-Cysteine <=> Mercaptopyruvate. L-Cysteine + 2-Oxoglutarate <=> Mercaptopyruvate + Glutamate (R00896, EC 2.6.1.1). Catalysed by aspartate aminotransferase: BBC0178_016050.
L-Cysteate <=> 3-Sulfopyruvate. L-Cysteate + 2-Oxoglutarate <=> 3-Sulfopyruvate + L-Glutamate (R02433, EC 2.6.1.1). Catalysed by aspartate aminotransferase: BBC0178_016050.
L-Cystine => Thiocysteine. L-Cystine + H2O <=> Pyruvate + Ammonia + Thiocysteine (R02408, EC 4.4.1.13). Catalysed by cysteine-S-conjugate beta-lyase: BBC0178_012040.
L-Serine => Dehydroalanine. L-Serine <=> Dehydroalanine + H2O (R00590, EC 4.3.1.17). Catalysed by L-serine dehydratase: BBC0178_009710.
O-Phospho-L-serine <=> 3-Phosphonooxypyruvate. O-Phospho-L-serine + 2-Oxoglutarate <=> 3-Phosphonooxypyruvate + L-Glutamate (R04173, EC 2.6.1.52). Catalysed by phosphoserine aminotransferase: BBC0178_020050.
3-Phosphonooxypyruvate <=> 3-Phospho-D-glycerate. 3-Phospho-D-glycerate + NAD+ <=> 3-Phosphonooxypyruvate + NADH + H+ (R01513, EC 1.1.1.95). Catalysed by D-3-phosphoglycerate dehydrogenase / 2-oxoglutarate reductase: BBC0178_020040.
O-Phospho-L-serine => L-Cysteine. O-Phospho-L-serine + Hydrogen sulfide <=> L-Cysteine + Orthophosphate (R07274, EC 2.5.1.47). Catalysed by cysteine synthase: BBC0178_000250, BBC0178_002570, BBC0178_018490.
(2R)-3-Sulfolactate <=> 3-Sulfopyruvate. (2R)-3-Sulfolactate + NAD+ <=> 3-Sulfopyruvate + NADH + H+ (R07136, EC 1.1.1.37). Catalysed by malate dehydrogenase: BBC0178_022950.

Name of this pathway: Cysteine and methionine metabolism - Bartonella apihabitans
KEGG pathway bapa00270
Class: Metabolism > Amino acid metabolism

[Modules complete in this genome]
Cysteine biosynthesis, serine => cysteine (M00021)
